# Tryptophan metabolism - Labrenzia sp. THAF35
KEGG pathway labt00380
Organism: Labrenzia sp. THAF35 (Prokaryotes > Bacteria > Alphaproteobacteria > Labrenzia)
Genes are placed on KEGG's reference pathway by orthology. The organism may not use every step.
Class: Metabolism > Amino acid metabolism

## Reactions
  L-Tryptophan => L-Formylkynurenine. L-Tryptophan + Oxygen <=> L-Formylkynurenine (R00678, EC 1.13.11.11). Catalysed by tryptophan 2,3-dioxygenase: kynA (FIU93_11325).
  L-Formylkynurenine => L-Kynurenine. L-Formylkynurenine + H2O <=> Formate + L-Kynurenine (R01959, EC 3.5.1.9). Catalysed by arylformamidase: kynB1 (FIU93_01825).
  3-Hydroxy-L-kynurenine => 3-Hydroxyanthranilate. 3-Hydroxy-L-kynurenine + H2O <=> 3-Hydroxyanthranilate + L-Alanine (R02668, EC 3.7.1.3). Catalysed by kynureninase: kynU1 (FIU93_01835), kynU2 (FIU93_25470).
  5-Hydroxy-L-tryptophan => Serotonin. 5-Hydroxy-L-tryptophan <=> Serotonin + CO2 (R02701, EC 4.1.1.28). Catalysed by aromatic-L-amino-acid/L-tryptophan decarboxylase: ddc1 (FIU93_03720), ddc2 (FIU93_12310).
  L-Tryptophan => Tryptamine. L-Tryptophan <=> Tryptamine + CO2 (R00685, EC 4.1.1.105, 4.1.1.28). Catalysed by aromatic-L-amino-acid/L-tryptophan decarboxylase: ddc1, ddc2.
  3-Hydroxyanthranilate => Cinnavalininate. 2 3-Hydroxyanthranilate + 4 Oxygen <=> Cinnavalininate + 2 Superoxide + 2 Hydrogen peroxide + 2 H+ (R02670, EC 1.11.1.21). Catalysed by catalase-peroxidase: katG1 (FIU93_26570).
  Indole-3-acetaldehyde => Indole-3-acetate. Indole-3-acetaldehyde + NAD+ + H2O <=> Indole-3-acetate + NADH + H+ (R02678, EC 1.2.1.3). Catalysed by aldehyde dehydrogenase (NAD+): gbsA2 (FIU93_09255), ald2 (FIU93_16680), betB3 (FIU93_25300), gbsA3 (FIU93_28555).
  (Indol-3-yl)acetamide => Indole-3-acetate. (Indol-3-yl)acetamide + H2O <=> Indole-3-acetate + Ammonia (R03096, EC 3.5.1.4, 3.5.1.-). Catalysed by amidase: amiE (FIU93_29825); indoleacetamide hydrolase: mdlY1 (FIU93_03715), mdlY2 (FIU93_08245).
  3-Indoleacetonitrile => Indole-3-acetate. 3-Indoleacetonitrile + 2 H2O <=> Indole-3-acetate + Ammonia (R03093, EC 3.5.5.1). Catalysed by nitrilase: FIU93_13175.
  3-Indoleacetonitrile => (Indol-3-yl)acetamide. (Indol-3-yl)acetamide <=> 3-Indoleacetonitrile + H2O (R04020, EC 4.2.1.84). Catalysed by nitrile hydratase subunit alpha: nhhA (FIU93_25810); nitrile hydratase subunit beta: FIU93_25815.
  L-Formylkynurenine => Formylanthranilate. L-Formylkynurenine + H2O <=> Formylanthranilate + L-Alanine (R03936, EC 3.7.1.3). Catalysed by kynureninase: kynU1, kynU2.
  Formylanthranilate => Anthranilate. Formylanthranilate + H2O <=> Formate + Anthranilate (R00988, EC 3.5.1.9). Catalysed by arylformamidase: kynB1.
  L-Kynurenine => Anthranilate. L-Kynurenine + H2O <=> Anthranilate + L-Alanine (R00987, EC 3.7.1.3). Catalysed by kynureninase: kynU1, kynU2.
  2-Oxoadipate => Glutaryl-CoA. 2-Oxoadipate + CoA + NAD+ <=> Glutaryl-CoA + CO2 + NADH + H+ (R01933, EC 1.2.1.-). Catalysed by dihydrolipoyl dehydrogenase: lpd1 (FIU93_03425), lpd2 (FIU93_20040); 2-oxoglutarate dehydrogenase E2 component (dihydrolipoamide succinyltransferase): sucB (FIU93_03445).
  Glutaryl-CoA => Crotonoyl-CoA. Glutaryl-CoA + Electron-transferring flavoprotein <=> Crotonoyl-CoA + Reduced electron-transferring flavoprotein + CO2 (R02488, EC 1.3.8.6). Catalysed by glutaryl-CoA dehydrogenase: acdA1 (FIU93_04550).
  Crotonoyl-CoA => (S)-3-Hydroxybutanoyl-CoA. (S)-3-Hydroxybutanoyl-CoA <=> Crotonoyl-CoA + H2O (R03026, EC 4.2.1.17). Catalysed by enoyl-CoA hydratase: echA1 (FIU93_04080); 3-hydroxyacyl-CoA dehydrogenase / enoyl-CoA hydratase / 3-hydroxybutyryl-CoA epimerase: fadJ2 (FIU93_27960).
  (S)-3-Hydroxybutanoyl-CoA => Acetoacetyl-CoA. (S)-3-Hydroxybutanoyl-CoA + NAD+ <=> Acetoacetyl-CoA + NADH + H+ (R01975, EC 1.1.1.35). Catalysed by 3-hydroxyacyl-CoA dehydrogenase / enoyl-CoA hydratase / 3-hydroxybutyryl-CoA epimerase: fadJ2.
  Acetoacetyl-CoA => Acetyl-CoA. 2 Acetyl-CoA <=> CoA + Acetoacetyl-CoA (R00238, EC 2.3.1.9). Catalysed by acetyl-CoA C-acetyltransferase: pcaF1 (FIU93_01705), thlA1 (FIU93_05105), phbA (FIU93_06615), bktB (FIU93_14180), fadA (FIU93_27950), thlA2 (FIU93_29195).
  5-Hydroxy-N-formylkynurenine => 5-Hydroxykynurenine. 5-Hydroxy-N-formylkynurenine + H2O <=> 5-Hydroxykynurenine + Formate (R04911, EC 3.5.1.9). Catalysed by arylformamidase: kynB1.
  5-Hydroxykynurenine => 5-Hydroxykynurenamine. 5-Hydroxykynurenamine + CO2 <=> 5-Hydroxykynurenine (R04909, EC 4.1.1.28). Catalysed by aromatic-L-amino-acid/L-tryptophan decarboxylase: ddc1, ddc2.
  5-Hydroxyindoleacetaldehyde => 5-Hydroxyindoleacetate. 5-Hydroxyindoleacetaldehyde + NAD+ + H2O <=> 5-Hydroxyindoleacetate + H+ + NADH (R04903, EC 1.2.1.3). Catalysed by aldehyde dehydrogenase (NAD+): gbsA2, ald2, betB3, gbsA3.
